# Nicotinate and nicotinamide metabolism - Egibacter rhizosphaerae
KEGG pathway erz00760
Organism: Egibacter rhizosphaerae (Prokaryotes > Bacteria > Actinomycetota > Egibacter)
The steps and any description are KEGG's general ones. This genome's genes are matched to them by orthology.
Class: Metabolism > Metabolism of cofactors and vitamins

NAD biosynthesis, aspartate => quinolinate => NAD (module M00115, partly present):
Step 1: L-Aspartate => Iminoaspartate. L-Aspartate + NAD+ <=> Iminoaspartate + NADH + H+ (R07410, EC 1.4.1.21). Catalysed by aspartate dehydrogenase: ER308_14025. Alternatively: L-Aspartate + NADP+ <=> Iminoaspartate + NADPH + H+ (R07407, EC 1.4.1.21). Catalysed by aspartate dehydrogenase: ER308_14025.
Step 2: Iminoaspartate => Quinolinate. Reaction R04292. No gene is listed for this step.
Step 3: Quinolinate => Nicotinate D-ribonucleotide. Reaction R03348. No gene is listed for this step.
Step 4: Nicotinate D-ribonucleotide <=> Deamino-NAD+. ATP + Nicotinate D-ribonucleotide <=> Diphosphate + Deamino-NAD+ (R03005, EC 2.7.7.18). Catalysed by nicotinate-nucleotide adenylyltransferase: ER308_03125.
Step 5: Deamino-NAD+ => NAD+. ATP + Deamino-NAD+ + L-Glutamine + H2O <=> AMP + Diphosphate + NAD+ + L-Glutamate (R00257, EC 6.3.5.1). Catalysed by NAD+ synthase (glutamine-hydrolysing): nadE (ER308_19160), ER308_00720.

Further reactions:
  Maleic acid <=> Fumarate (R01087, EC 5.2.1.1). Catalysed by maleate isomerase: ER308_13185.
  Succinate semialdehyde => Succinate. Succinate semialdehyde + NAD+ + H2O <=> Succinate + NADH + H+ (R00713, EC 1.2.1.16). Catalysed by succinate-semialdehyde dehydrogenase / glutarate-semialdehyde dehydrogenase: ER308_18905, ER308_02555, ER308_13845, ER308_15885.
  Succinate semialdehyde => Succinate. Succinate semialdehyde + NADP+ + H2O <=> Succinate + NADPH + H+ (R00714, EC 1.2.1.16, 1.2.1.79). Catalysed by succinate-semialdehyde dehydrogenase / glutarate-semialdehyde dehydrogenase: ER308_18905, ER308_02555, ER308_13845, ER308_15885.
  Nicotinate D-ribonucleotide <=> Nicotinate. Nicotinate D-ribonucleotide + Diphosphate + ADP + Orthophosphate <=> Nicotinate + 5-Phospho-alpha-D-ribose 1-diphosphate + ATP + H2O + H+ (R01724, EC 6.3.4.21). Catalysed by nicotinate phosphoribosyltransferase: pncB (ER308_04740).
  Nicotinate D-ribonucleotide => Nicotinate D-ribonucleoside. Nicotinate D-ribonucleotide + H2O <=> Nicotinate D-ribonucleoside + Orthophosphate (R03346, EC 3.1.3.5). Catalysed by 5'-nucleotidase: ER308_11885; 5'/3'-nucleotidase: ER308_14670; 5'-nucleotidase / UDP-sugar diphosphatase: ER308_17430, ER308_10040.
  Nicotinate D-ribonucleoside <=> Nicotinate. Nicotinate D-ribonucleoside + Orthophosphate <=> Nicotinate + alpha-D-Ribose 1-phosphate + H+ (R02295, EC 2.4.2.1). Catalysed by purine-nucleoside phosphorylase: ER308_06385.
  Nicotinamide => Nicotinate. Nicotinamide + H2O <=> Nicotinate + Ammonia (R01268, EC 3.5.1.19). Catalysed by nicotinamidase/pyrazinamidase: ER308_19065.
  Nicotinamide D-ribonucleotide <=> NAD+. ATP + Nicotinamide D-ribonucleotide <=> Diphosphate + NAD+ (R00137, EC 2.7.7.18). Catalysed by nicotinate-nucleotide adenylyltransferase: ER308_03125.
  NAD+ => Nicotinamide. NAD+ + Histone N6-acetyl-L-lysine + H2O <=> Nicotinamide + Histone-L-lysine + O-Acetyl-ADP-ribose + H+ (R10633, EC 2.3.1.286). Catalysed by NAD-dependent protein deacetylase/lipoamidase: ER308_16085.
  NAD+ => Nicotinamide. NAD+ + Protein N6-acetyl-L-lysine + H2O <=> Nicotinamide + Protein lysine + O-Acetyl-ADP-ribose + H+ (R10634, EC 2.3.1.286). Catalysed by NAD-dependent protein deacetylase/lipoamidase: ER308_16085.
  NAD+ <=> NADP+. NADPH + NAD+ + H+ <=> NADP+ + NADH + H+ (R13176, EC 7.1.1.1). Catalysed by proton-translocating NAD(P)+ transhydrogenase subunit alpha: ER308_08130, ER308_08135; proton-translocating NAD(P)+ transhydrogenase subunit beta: ER308_08125.
  Nicotinamide D-ribonucleotide => Nicotinamide-beta-riboside. Nicotinamide D-ribonucleotide + H2O <=> Nicotinamide-beta-riboside + Orthophosphate (R02323, EC 3.1.3.5). Catalysed by 5'-nucleotidase: ER308_11885; 5'/3'-nucleotidase: ER308_14670; 5'-nucleotidase / UDP-sugar diphosphatase: ER308_17430, ER308_10040.
  Nicotinamide-beta-riboside <=> Nicotinamide. Nicotinamide-beta-riboside + Orthophosphate <=> Nicotinamide + alpha-D-Ribose 1-phosphate (R02294, EC 2.4.2.1). Catalysed by purine-nucleoside phosphorylase: ER308_06385.
